Organism: Zostera marina
Source: ZmarinaCyc enzyme list, placed on PMN pathways by enzyme name (computationally predicted pathway/genome database)

Reaction steps:
1. chitin + H2O => 2 chitodextrin (EC 3.2.1.14)
   enzyme: endochitinase, encoded by Zosma03g12150, Zosma04g01580, Zosma02g11610, Zosma01g04200
2. a chitodextrin [out] => a chitodextrin [in]
   no enzyme is linked to this step in the database
3. a chitodextrin + n H2O => n N,N'-diacetylchitobiose + N,N',N''-triacetylchitotriose (EC 3.2.1.202)
   no enzyme is linked to this step in the database
4. N,N',N''-triacetylchitotriose + H2O => N,N'-diacetylchitobiose + N-acetyl-D-glucosamine (EC 3.2.1.52)
   no enzyme is linked to this step in the database
5. N,N'-diacetylchitobiose + H2O => 2 N-acetyl-D-glucosamine (EC 3.2.1.52)
   no enzyme is linked to this step in the database
   follows step 3

Genes (4): Zosma03g12150, Zosma04g01580, Zosma02g11610, Zosma01g04200

This is the pathway chitin degradation II (Vibrio)

Identifier: PWY-6902
Pathway class: Chitin Degradation; Glycan Pathways
Evidence in the reference record: computational

Summary (from the reference record of this pathway):
General Background Chitin is the second most abundant biologically produced polymer (cellulose is the most abundant). Chitin is found in the cell walls of fungi, yeast and green algae, as well as the exoskeletons of crustaceans (including planktonic types) and insects. In the marine environment chitin is an abundant polysaccharide that is a source of carbon and nitrogen for marine organisms. Its degradation by several genera of marine chitinolytic bacteria is part of the cycling of nutrients in ocean water. In addition to ocean water, chitinase genes have been identified in bacteria from freshwater and saline lakes, estuaries, and soil. Within bacteria, the ability to degrade chitin appears to be limited to the Proteobacteria, Bacteroidetes, Actinobacteria and Firmicutes (in [PMID 17933912] and reviewed in [PMID 21607543]). Some bacterial species have been shown to contain multiple chitinase genes to efficiently utilize different forms of chitin and some of its by-products [PMID 16535505]. Chitin degradation is also important in the terrestrial environment where it is degraded by chitinolytic enzymes in plants, fungi, insects and mammals, as well as other bacteria. The pathway shown here is the beginning of the chitin catabolic pathway as studied in the family Vibrionaceae (the later part of the pathway is described in chitin derivatives degradation. However, since the enzymes EC 3.2.1.14, chitinase and EC 3.2.1.52, β-N-acetylhexosaminidase are also found in many other organisms, this segment of the pathway is potentially present in a wide taxonomic range. About This Pathway The chitin catabolic pathway has been studied in species of the genus Vibrio [PMID 1761533, 11850417, 17933912, 19553519]. The proposed pathway shown here for Vibrio cholerae and Vibrio furnissii involves a core set of genes that appear to be conserved in members of the family Vibrionaceae. The predicted gene functions are based on a combination of biochemical evidence in Vibrio species, microarray expression data, experimental evidence, and bioinformatic predictions [PMID 17933912]. Overall, chitin utilization is a highly complex process that has been divided into several stages (sensing, attachment, extracellular degradation, uptake and catabolism) and involves many genes [PMID 14699052, 14983042]. The overall pathway spans the extracellular space, periplasm, and cytosol. This pathway shows reactions that can occur in the extracellular space and periplasm, as proposed and summarized in [PMID 17933912]. The cytosolic reactions are shown in pathway chitin derivatives degradation as indicated by the pathway link. Several extracellular chitinases break down the chitin polymer into chitodextrins greater than two residues in length (N-acetyl-D-glucosamine oligosaccharides, GlcNAcn) [PMID 9791107, 14983042, 16535505]. These oligosaccharides are transported into the periplasm via a specific outer membrane known as chitoporin [PMID 10913115]. Any GlcNAc monomers (N-acetyl-D-glucosamine) or GlcNAc dimers (N,N'-diacetylchitobiose) are believed to enter via nonspecific outer membrane porins (not shown) [PMID 17933912]. In the periplasm, chitodextrinases [PMID 8969204] and β-N-acetylglucosaminidases [PMID 8969205] degrade the GlcNAc oligosaccharides to monomers and dimers. The dimer (N,N'-diacetylchitobiose) is transported across the inner membrane into the cytosol by an ABC-type transporter (as shown in pathway chitin derivatives degradation) [PMID 14699052, 8969203, 17933912]. The monomer (N-acetyl-D-glucosamine) can be transported across the inner membrane into the cytosol with concomitant phosphorylation to N-acetyl-D-glucosamine 6-phosphate by a PTSGlcNAc transporter (as shown in pathway chitin derivatives degradation) [PMID 8969209, 14699052, 17933912]. The Vibrio furnissii GlcNAc/Glc PTS permease has been partially characterized [PMID 8969209]. Although not shown in this pathway, it has been suggested that because some forms of natural chitin can contain deacetylated residues (see chitin deacetylase and [PMID 16878976]) partially deacetylated chitooligosaccharides might also be found in the periplasm ([PMID 17933912]). For example, the disaccharide GlcNAc-GlcN (N-acetyl-β-D-glucosaminyl-(1→4)-D-glucosamine) was proposed to be catabolized in the periplasm by a deacetylase (VC1280) [PMID 17933912]. However, the VC1280 enzyme (see chitin oligosaccharide deacetylase) was shown by [PMID 17884842] to be secreted into the extracellular medium. It was specific for the penultimate GlcNAc moiety at the nonreducing end of chitooligosaccharides, but its action on substrate GlcNAc-GlcN was not experimentally tested. If the proposed product (GlcN)2 (chitobiose) is present in the periplasm, it could undergo PTS transport into the cytosol with concomitant phosphorylation [PMID 14983042, 17933912] as shown in pathway chitin derivatives degradation. Some other Vibrio species such as Vibrio parahaemolyticus and Vibrio alginolyticus, contain a gene that encodes an extracellular chitin disaccharide deacetylase, EC 3.5.1.105 (see chitin oligosaccharide deacetylase and chitin disaccharide deacetylase for these organisms, respectively). These enzymes hydrolyze the acetamide bond at the reducing end residue of N,N'-diacetylchitobiose (the major hydrolysis product of extracellular chitinase) to produce extracellular GlcNAc-GlcN (N-acetyl-β-D-glucosaminyl-(1→4)-D-glucosamine). This latter compound has been shown in Vibrio parahaemolyticus to be a specific inducer of chitinolytic enzyme synthesis and also a chemotactic attractant in these organisms [PMID 19553519, 21575022]. Carnivorous Plants A few plants have specialized their physiology to consume and digest insects as a source of nutrients [PMID 20009546]. Several species of carnivorous plants are known, including Nepenthes, popularly known as the pitcher plant. These plants produce pitchers, specialized morphological adaptations geared to trap, retain and digest insects [PMID 21135573]. The pitchers contain a highly acidic fluid rich in digestive enzymes. Studies have shown that when a prey is trapped the pH in the pitcher fluid drops due to the activity of proton pumps [PMID 11525511]. Several enzymes have been reported in the pitcher fluid, including β-D-xylosidase, β-1,3-glucanase and chitinases. The chitinases are essential for the degradation of the hard chitin exteriors of the insect prey [PMID 18183948].
